One subsystem of AGORA2 Lachnospira pectinoschiza ERR1022352, a genome-scale metabolic model of Lachnospira pectinoschiza ERR1022352, version 2.01: 8 reactions and 7 genes.
Reactions are grouped by the subsystem they have in other AGORA2 strains.

- apoprotein + CoA -> acyl carrier protein + H+ + adenosine 3,5-bismonophosphate(4-) in the cytoplasm. acyl-carrier protein synthase (EC 2.7.8.7), no gene assigned.
- 2-Dehydropantoate + H+ + NADPH <-> NADP+ + (R)-Pantoate in the cytoplasm. 2 dehydropantoate 2 reductase (EC 1.1.1.169), encoded by ERR1022352.contigs.RAST.CDS.2436 or ERR1022352.contigs.RAST.CDS.162 or ERR1022352.contigs.RAST.CDS.1951.
- ATP + (R)-Pantothenate -> D-4-Phosphopantothenate + ADP + H+ in the cytoplasm. Pantothenate Kinase (EC 2.7.1.33), encoded by ERR1022352.contigs.RAST.CDS.603.
- D-4-Phosphopantothenate + ATP + L-cysteine -> N-((R)-4-Phosphopantothenoyl)-L-cysteine + AMP + H+ + Diphosphate in the cytoplasm. Phosphopantothenate-Cysteine Ligase (EC 6.3.2.-, 6.3.2.5), encoded by ERR1022352.contigs.RAST.CDS.602.
- N-((R)-4-Phosphopantothenoyl)-L-cysteine + H+ -> CO2 + Pantetheine 4-phosphate in the cytoplasm. Phosphopantothenoylcysteine Decarboxylase (EC 4.1.1.36), encoded by ERR1022352.contigs.RAST.CDS.602 and ERR1022352.contigs.RAST.CDS.602.
- ATP + H+ + Pantetheine 4-phosphate -> Dephospho-CoA + Diphosphate in the cytoplasm. Phosphopantetheine Adenylyltransferase (Ec 2.7.7.3), encoded by ERR1022352.contigs.RAST.CDS.1101.
- ATP + Dephospho-CoA -> ADP + CoA + H+ in the cytoplasm. Dephospho Coenzyme A Kinase (EC 2.7.1.24), encoded by ERR1022352.contigs.RAST.CDS.1140.
- D-4-Phosphopantothenate + CTP + L-cysteine -> N-((R)-4-Phosphopantothenoyl)-L-cysteine + CMP + H+ + Diphosphate in the cytoplasm. (R)-4-Phosphopantothenate:L-Cysteine Ligase Ec:6.3.2.5, encoded by ERR1022352.contigs.RAST.CDS.602.

Genes: ERR1022352.contigs.RAST.CDS.1140, ERR1022352.contigs.RAST.CDS.2436, ERR1022352.contigs.RAST.CDS.162, ERR1022352.contigs.RAST.CDS.1951, ERR1022352.contigs.RAST.CDS.603, ERR1022352.contigs.RAST.CDS.602, ERR1022352.contigs.RAST.CDS.1101

Subsystem: CoA synthesis